L-tryptophan biosynthesis in Aspergillus fischeri NRRL 181

Class: Amino-acid biosynthesis. Proteins placed by automatic annotation (unreviewed entries).

Sub-pathway: L-tryptophan from chorismate
Step 4 of 5: indole-3-glycerol-phosphate synthase (EC 4.1.1.48); phosphoribosylanthranilate isomerase (EC 5.3.1.24); anthranilate synthase (EC 4.1.3.27). Genes: NFIA_012430 (A1D2B1)
  1-(2-carboxyphenylamino)-1-deoxy-D-ribulose 5-phosphate + H(+) = (1S,2R)-1-C-(indol-3-yl)glycerol 3-phosphate + CO2 + H2O [RHEA:23476]
  N-(5-phospho-beta-D-ribosyl)anthranilate = 1-(2-carboxyphenylamino)-1-deoxy-D-ribulose 5-phosphate [RHEA:21540]
  chorismate + L-glutamine = anthranilate + pyruvate + L-glutamate + H(+) [RHEA:21732]
Step 5 of 5: tryptophan synthase (EC 4.2.1.20). Genes: NFIA_088420 (A1DHM9), NFIA_049580 (A1DLE7), NFIA_055160 (A1DMZ6)
  (1S,2R)-1-C-(indol-3-yl)glycerol 3-phosphate + L-serine = D-glyceraldehyde 3-phosphate + L-tryptophan + H2O [RHEA:10532]

Not placed at a step:
Other members. Genes: NFIA_058540 (A1DNY2)
